Pathway: Xylene degradation - Verminephrobacter eiseniae
KEGG pathway vei00622
Organism: Verminephrobacter eiseniae (Prokaryotes > Bacteria > Betaproteobacteria > Verminephrobacter)
Genes are placed on KEGG's reference pathway by orthology. The organism may not use every step.
Class: Metabolism > Xenobiotics biodegradation and metabolism

Catechol meta-cleavage, catechol => acetyl-CoA / 4-methylcatechol => propanoyl-CoA (module M00569, complete in this genome):
Step 1: Catechol => 2-Hydroxymuconate semialdehyde. Catechol + Oxygen <=> 2-Hydroxymuconate semialdehyde (R00816, EC 1.13.11.2). Catalysed by catechol 2,3-dioxygenase: Veis_2789.
Step 2: 2-Hydroxymuconate semialdehyde => 2-Hydroxymuconate. 2-Hydroxymuconate semialdehyde + NAD+ + H2O <=> 2-Hydroxymuconate + NADH + H+ (R02762, EC 1.2.1.85). Catalysed by aminomuconate-semialdehyde/2-hydroxymuconate-6-semialdehyde dehydrogenase: Veis_2787.
Step 3: 2-Hydroxymuconate <=> gamma-Oxalocrotonate (R03966, EC 5.3.2.6). Catalysed by 4-oxalocrotonate tautomerase: Veis_1637, Veis_2780.
Step 4: gamma-Oxalocrotonate => 2-Hydroxy-2,4-pentadienoate. gamma-Oxalocrotonate <=> 2-Hydroxy-2,4-pentadienoate + CO2 (R02602, EC 4.1.1.77). Catalysed by 2-oxo-3-hexenedioate decarboxylase: Veis_2784.
  Alternative to steps 2-4: 2-Hydroxymuconate semialdehyde => 2-Hydroxy-2,4-pentadienoate. 2-Hydroxy-2,4-pentadienoate + Formate <=> 2-Hydroxymuconate semialdehyde + H2O (R02604, EC 3.7.1.9). Catalysed by 2-hydroxymuconate-semialdehyde hydrolase: Veis_2786.
Step 5: 2-Hydroxy-2,4-pentadienoate => 4-Hydroxy-2-oxopentanoate. 2-Hydroxy-2,4-pentadienoate + H2O <=> 4-Hydroxy-2-oxopentanoate (R02601, EC 4.2.1.80). Catalysed by 2-oxopent-4-enoate/cis-2-oxohex-4-enoate hydratase: Veis_2785.
Step 6: 4-Hydroxy-2-oxopentanoate => Pyruvate + Acetaldehyde. Acetaldehyde + Pyruvate <=> 4-Hydroxy-2-oxopentanoate (R00750, EC 4.1.3.39). Catalysed by 4-hydroxy-2-oxovalerate/4-hydroxy-2-oxohexanoate aldolase: Veis_2781.
Step 7: Acetaldehyde <=> Acetyl-CoA. Acetaldehyde + CoA + NAD+ <=> Acetyl-CoA + NADH + H+ (R00228, EC 1.2.1.10). Catalysed by acetaldehyde/propanal dehydrogenase: Veis_2782.
Step 8: New starting compound: 4-Methylcatechol => 2-Hydroxy-5-methyl-cis,cis-muconic semialdehyde. 4-Methylcatechol + Oxygen <=> 2-Hydroxy-5-methyl-cis,cis-muconic semialdehyde (R05295, EC 1.13.11.2). Catalysed by catechol 2,3-dioxygenase: Veis_2789.
Step 9: 2-Hydroxy-5-methyl-cis,cis-muconic semialdehyde => 2-Hydroxy-5-methyl-cis,cis-muconate. 2-Hydroxy-5-methyl-cis,cis-muconic semialdehyde + NAD+ + H2O <=> 2-Hydroxy-5-methyl-cis,cis-muconate + NADH + H+ (R05353, EC 1.2.1.85). Catalysed by aminomuconate-semialdehyde/2-hydroxymuconate-6-semialdehyde dehydrogenase: Veis_2787.
Step 10: 2-Hydroxy-5-methyl-cis,cis-muconate <=> 2-Oxo-5-methyl-cis-muconate (R05389, EC 5.3.2.6). Catalysed by 4-oxalocrotonate tautomerase: Veis_1637, Veis_2780.
Step 11: 2-Oxo-5-methyl-cis-muconate => 2-Hydroxy-cis-hex-2,4-dienoate. 2-Oxo-5-methyl-cis-muconate <=> 2-Hydroxy-cis-hex-2,4-dienoate + CO2 (R05374, EC 4.1.1.77). Catalysed by 2-oxo-3-hexenedioate decarboxylase: Veis_2784.
  Alternative to steps 9-11: 2-Hydroxy-5-methyl-cis,cis-muconic semialdehyde => 2-Hydroxy-cis-hex-2,4-dienoate. 2-Hydroxy-5-methyl-cis,cis-muconic semialdehyde + H2O <=> Formate + 2-Hydroxy-cis-hex-2,4-dienoate (R05865, EC 3.7.1.9). Catalysed by 2-hydroxymuconate-semialdehyde hydrolase: Veis_2786.
Step 12: 2-Hydroxy-cis-hex-2,4-dienoate => 4-Hydroxy-2-oxohexanoic acid. 2-Hydroxy-cis-hex-2,4-dienoate + H2O <=> 4-Hydroxy-2-oxohexanoic acid (R05864, EC 4.2.1.132). Catalysed by 2-oxopent-4-enoate/cis-2-oxohex-4-enoate hydratase: Veis_2785.
Step 13: 4-Hydroxy-2-oxohexanoic acid => Pyruvate + Propanal. Propanal + Pyruvate <=> 4-Hydroxy-2-oxohexanoic acid (R05298, EC 4.1.3.43). Catalysed by 4-hydroxy-2-oxovalerate/4-hydroxy-2-oxohexanoate aldolase: Veis_2781.
Step 14: Propanal <=> Propanoyl-CoA. Propanal + NAD+ + CoA <=> Propanoyl-CoA + NADH + H+ (R09097, EC 1.2.1.87). Catalysed by acetaldehyde/propanal dehydrogenase: Veis_2782.

Further reactions:
  2,3-Dihydroxytoluene => 2-Hydroxy-6-keto-2,4-heptadienoate. 2,3-Dihydroxytoluene + Oxygen <=> 2-Hydroxy-6-keto-2,4-heptadienoate (R04089, EC 1.13.11.2). Catalysed by catechol 2,3-dioxygenase: Veis_2789.

Other genes on the map:
  Veis_3446: 2-keto-4-pentenoate hydratase-like protein

Modules complete in this genome:
  Catechol meta-cleavage, catechol => acetyl-CoA / 4-methylcatechol => propanoyl-CoA (M00569)
